Protein modification > acetylation > NatC N-terminal acetylase complex > catalytic component NAA30
Brassica napus, MapMan bin assignment (PLAZA 5.0)

Identifier: 18.2.3.1
Parent bin: Protein modification > acetylation > NatC N-terminal acetylase complex

Genes assigned to this bin (2):
- C04p09550
- A05p07900
